MapMan bin: Phytohormone action > brassinosteroid > perception and signal transduction > scaffold protein (TTL)
Species: Brachypodium distachyon
Database: MapMan bin assignment (PLAZA 5.0)
Identifier: 11.3.2.5
Parent bin: Phytohormone action > brassinosteroid > perception and signal transduction

Genes assigned to this bin (5):
LOC100825902 LOC100826531 LOC100827779 LOC100835516 LOC112268509
